# Integrated stress response (ISR) signaling pathway - Sediminibacillus dalangtanensis
KEGG pathway sedd04156
Organism: Sediminibacillus dalangtanensis (Prokaryotes > Bacteria > Bacilli > Sediminibacillus)
The steps and any description are KEGG's general ones. This genome's genes are matched to them by orthology.
Class: Cellular Processes > Cell growth and death

## Genes
  htpG (ERJ70_03495): molecular chaperone HtpG [K04079]
  ERJ70_01710: tRNA-Met [K14230]
  ERJ70_03165: tRNA-Met [K14230]
  ERJ70_11360: tRNA-Ile [K14230]
  ERJ70_11370: tRNA-Met [K14230]
  ERJ70_19525: tRNA-Met [K14230]
  dnaK (ERJ70_11580): molecular chaperone DnaK [K04043]
  groL (ERJ70_01775): chaperonin GroEL [K04077; EC 5.6.1.7]
